# Lus10009334.g targets

Organism: Linum usitatissimum
Source: PlantRegMap
Method: promoter motif matches that lie in conserved elements or pass the FunTFBS conservation filter

Targets with a functional binding site (FunTFBS) (17):
Lus10013328.g, Lus10017768.g, Lus10012398.g, Lus10008783.g, Lus10011414.g, Lus10023436.g, Lus10021699.g, Lus10028839.g, Lus10008987.g, Lus10014442.g, Lus10018273.g, Lus10004801.g, Lus10035030.g, Lus10038268.g, Lus10001393.g, Lus10021631.g, Lus10016335.g
